N(7)-methylguanine-tRNA biosynthesis in Capsicum annuum

Class: tRNA modification. Proteins placed by automatic annotation (unreviewed entries).

Member: tRNA (guanine(46)-N(7))-methyltransferase (EC 2.1.1.33). Genes: T459_04936 (A0A1U8FJ07)
  guanosine(46) in tRNA + S-adenosyl-L-methionine = N(7)-methylguanosine(46) in tRNA + S-adenosyl-L-homocysteine [RHEA:42708]
